AGORA2 Rodentibacter pneumotropicus DSM 21403: Terpenoid backbone biosynthesis
Organism: Rodentibacter pneumotropicus DSM 21403
14 reactions and 8 genes.

1. 1-deoxy-D-xylulose 5-phosphate synthase, EC 4.1.3.37
   Glyceraldehyde 3-phosphate + proton + Pyruvate → Carbon dioxide + 1-deoxy-D-xylulose 5-phosphate  (cytosol)
   Genes: A3GE_RS0101635
   MetaNetX MNXR55306

2. 1-deoxy-D-xylulose reductoisomerase, reversible, EC 1.1.1.267
   1-deoxy-D-xylulose 5-phosphate + proton + Nicotinamide adenine dinucleotide phosphate - reduced ⇌ 2-C-methyl-D-erythritol 4-phosphate + Nicotinamide adenine dinucleotide phosphate  (cytosol)
   Genes: A3GE_RS0106810
   MetaNetX MNXR1818

3. 2-C-methyl-D-erythritol 4-phosphate cytidylyltransferase, EC 2.7.7.60
   2-C-methyl-D-erythritol 4-phosphate + CTP + proton → 4-(cytidine 5-diphospho)-2-C-methyl-D-erythritol + Diphosphate  (cytosol)
   Genes: A3GE_RS0104620
   MetaNetX MNXR69431

4. 4-(cytidine 5-diphospho)-2-C-methyl-D-erythritol kinase, EC 2.7.1.148
   4-(cytidine 5-diphospho)-2-C-methyl-D-erythritol + ATP → 2-phospho-4-(cytidine 5-diphospho)-2-C-methyl-D-erythritol + ADP + proton  (cytosol)
   Genes: A3GE_RS0108485
   MetaNetX MNXR1102

5. 2-C-methyl-D-erythritol 2,4-cyclodiphosphate synthase, EC 4.6.1.12
   2-phospho-4-(cytidine 5-diphospho)-2-C-methyl-D-erythritol → 2-C-methyl-D-erythritol 2,4-cyclodiphosphate + CMP  (cytosol)
   Genes: A3GE_RS0104625
   MetaNetX MNXR3474

6. 2C-methyl-D-erythritol 2,4 cyclodiphosphate dehydratase, EC 1.17.7.1
   2-C-methyl-D-erythritol 2,4-cyclodiphosphate + Nicotinamide adenine dinucleotide - reduced → 1-hydroxy-2-methyl-2-(E)-butenyl 4-diphosphate + Water + Nicotinamide adenine dinucleotide  (cytosol)
   Genes: A3GE_RS0100140
   MetaNetX MNXR55700

7. 1-hydroxy-2-methyl-2-(E)-butenyl 4-diphosphate reductase (dmpp), EC 1.17.1.2
   1-hydroxy-2-methyl-2-(E)-butenyl 4-diphosphate + proton + Nicotinamide adenine dinucleotide - reduced → Dimethylallyl diphosphate + Water + Nicotinamide adenine dinucleotide  (cytosol)
   Genes: A3GE_RS0106200
   MetaNetX MNXR68731

8. 4-hydroxy-3-methylbut-2-enyl diphosphate reductase (NADP), reversible, EC 1.17.1.2
   1-hydroxy-2-methyl-2-(E)-butenyl 4-diphosphate + proton + Nicotinamide adenine dinucleotide phosphate - reduced ⇌ Dimethylallyl diphosphate + Water + Nicotinamide adenine dinucleotide phosphate  (cytosol)
   Genes: A3GE_RS0106200
   MetaNetX MNXR71767

9. 1-hydroxy-2-methyl-2-(E)-butenyl 4-diphosphate reductase (ipdp), EC 1.17.1.2
   1-hydroxy-2-methyl-2-(E)-butenyl 4-diphosphate + proton + Nicotinamide adenine dinucleotide - reduced → Water + Isopentenyl diphosphate + Nicotinamide adenine dinucleotide  (cytosol)
   Genes: A3GE_RS0106200
   MetaNetX MNXR55660

10. geranylgeranyltranstransferase, EC 2.5.1.81
   2-trans,6-trans,10-trans-geranylgeranyl diphosphate(3-) + Isopentenyl diphosphate → all-trans-Pentaprenyl diphosphate + Diphosphate  (cytosol)
   Genes: A3GE_RS0106035
   MetaNetX MNXR71442

11. trans-pentaprenyltranstransferase, EC 2.5.1.90
   Isopentenyl diphosphate + all-trans-Pentaprenyl diphosphate → all-trans-Hexaprenyl diphosphate + Diphosphate  (cytosol)
   Genes: A3GE_RS0106035
   MetaNetX MNXR74519

12. trans-hexaprenyltranstransferase, EC 2.5.1.30
   all-trans-Hexaprenyl diphosphate + Isopentenyl diphosphate → all-trans-Heptaprenyl diphosphate + Diphosphate  (cytosol)
   Genes: A3GE_RS0106035
   MetaNetX MNXR69238

13. all-trans-Heptaprenyltransferase, EC 2.5.1.90
   all-trans-Heptaprenyl diphosphate + Isopentenyl diphosphate → all-trans-Octaprenyl diphosphate + Diphosphate  (cytosol)
   Genes: A3GE_RS0106035
   MetaNetX MNXR74518

14. isopentenyl-diphosphateNAD(P)+ oxidoreductase, EC 1.17.1.2
   1-hydroxy-2-methyl-2-(E)-butenyl 4-diphosphate + proton + Nicotinamide adenine dinucleotide phosphate - reduced → Water + Isopentenyl diphosphate + Nicotinamide adenine dinucleotide phosphate  (cytosol)
   Genes: A3GE_RS0106200
   MetaNetX MNXR57060

Genes: A3GE_RS0108485, A3GE_RS0106200, A3GE_RS0106810, A3GE_RS0101635, A3GE_RS0106035, A3GE_RS0100140, A3GE_RS0104625, A3GE_RS0104620